# Peptidoglycan biosynthesis - Entomobacter blattae
KEGG pathway ebla00550
Organism: Entomobacter blattae (Prokaryotes > Bacteria > Alphaproteobacteria > Entomobacter)
The steps and any description are KEGG's general ones. This genome's genes are matched to them by orthology.
Class: Metabolism > Glycan biosynthesis and metabolism

Peptidoglycan is a macromolecule made of long aminosugar strands cross-linked by short peptides. It forms the cell wall in bacteria surrounding the cytoplasmic membrane. The glycan strands are typically comprised of repeating N-acetylglucosamine (GlcNAc) and N-acetylmuramic acid (MurNAc) disaccharides. Each MurNAc is linked to a peptide of three to five amino acid residues. Disaccharide subunits are first assembled on the cytoplasmic side of the bacterial membrane on a polyisoprenoid anchor (lipid I and II). Polymerization of disaccharide subunits by transglycosylases and cross-linking of glycan strands by transpeptidases occur on the other side of the membrane. Bacterial cell wall biosynthesis inhibitors form a major class of antibiotics.

## Reactions
UDP-N-acetyl-alpha-D-glucosamine => UDP-N-acetyl-3-(1-carboxyvinyl)-D-glucosamine. Phosphoenolpyruvate + UDP-N-acetyl-alpha-D-glucosamine <=> UDP-N-acetyl-3-(1-carboxyvinyl)-D-glucosamine + Orthophosphate (R00660, EC 2.5.1.7). Catalysed by UDP-N-acetylglucosamine 1-carboxyvinyltransferase: murA (JGUZn3_14330).
UDP-N-acetyl-3-(1-carboxyvinyl)-D-glucosamine => UDP-N-acetylmuramate. UDP-N-acetylmuramate + NAD+ <=> UDP-N-acetyl-3-(1-carboxyvinyl)-D-glucosamine + NADH + H+ (R03191, EC 1.3.1.98). Catalysed by UDP-N-acetylmuramate dehydrogenase: murB (JGUZn3_01670).
UDP-N-acetylmuramate => UDP-N-acetylmuramoyl-L-alanine. ATP + UDP-N-acetylmuramate + L-Alanine <=> ADP + Orthophosphate + UDP-N-acetylmuramoyl-L-alanine (R03193, EC 6.3.2.8). Catalysed by UDP-N-acetylmuramate--alanine ligase: murC (JGUZn3_01660).
UDP-N-acetylmuramoyl-L-alanine => UDP-N-acetylmuramoyl-L-alanyl-D-glutamate. ATP + UDP-N-acetylmuramoyl-L-alanine + D-Glutamate <=> ADP + Orthophosphate + UDP-N-acetylmuramoyl-L-alanyl-D-glutamate (R02783, EC 6.3.2.9). Catalysed by UDP-N-acetylmuramoylalanine--D-glutamate ligase: murD (JGUZn3_01630).
UDP-N-acetylmuramoyl-L-alanyl-gamma-D-glutamyl-L-lysine + D-Alanyl-D-alanine => UDPMurNAc(oyl-L-Ala-D-gamma-Glu-L-Lys-D-Ala-D-Ala). ATP + UDP-N-acetylmuramoyl-L-alanyl-gamma-D-glutamyl-L-lysine + D-Alanyl-D-alanine <=> ADP + Orthophosphate + UDPMurNAc(oyl-L-Ala-D-gamma-Glu-L-Lys-D-Ala-D-Ala) (R04573, EC 6.3.2.10). Catalysed by UDP-N-acetylmuramoyl-tripeptide--D-alanyl-D-alanine ligase: murF (JGUZn3_01610).
UDPMurNAc(oyl-L-Ala-D-gamma-Glu-L-Lys-D-Ala-D-Ala) + di-trans,poly-cis-Undecaprenyl phosphate => MurAc(oyl-L-Ala-D-gamma-Glu-L-Lys-D-Ala-D-Ala)-diphospho-undecaprenol. UDPMurNAc(oyl-L-Ala-D-gamma-Glu-L-Lys-D-Ala-D-Ala) + di-trans,poly-cis-Undecaprenyl phosphate <=> UMP + MurAc(oyl-L-Ala-D-gamma-Glu-L-Lys-D-Ala-D-Ala)-diphospho-undecaprenol (R05629, EC 2.7.8.13). Catalysed by phospho-N-acetylmuramoyl-pentapeptide-transferase: mraY (JGUZn3_01620).
MurAc(oyl-L-Ala-D-gamma-Glu-L-Lys-D-Ala-D-Ala)-diphospho-undecaprenol => Undecaprenyl-diphospho-N-acetylmuramoyl-(N-acetylglucosamine)-L-alanyl-gamma-D-glutamyl-L-lysyl-D-alanyl-D-alanine. MurAc(oyl-L-Ala-D-gamma-Glu-L-Lys-D-Ala-D-Ala)-diphospho-undecaprenol + UDP-N-acetyl-alpha-D-glucosamine <=> Undecaprenyl-diphospho-N-acetylmuramoyl-(N-acetylglucosamine)-L-alanyl-gamma-D-glutamyl-L-lysyl-D-alanyl-D-alanine + UDP (R05662, EC 2.4.1.227). Catalysed by UDP-N-acetylglucosamine--N-acetylmuramyl-(pentapeptide) pyrophosphoryl-undecaprenol N-acetylglucosamine transferase: murG (JGUZn3_01650).
UDP-N-acetylmuramoyl-L-alanyl-D-glutamate => UDP-N-acetylmuramoyl-L-alanyl-gamma-D-glutamyl-meso-2,6-diaminopimelate. ATP + UDP-N-acetylmuramoyl-L-alanyl-D-glutamate + meso-2,6-Diaminoheptanedioate <=> ADP + Orthophosphate + UDP-N-acetylmuramoyl-L-alanyl-gamma-D-glutamyl-meso-2,6-diaminopimelate (R02788, EC 6.3.2.13). Catalysed by UDP-N-acetylmuramoyl-L-alanyl-D-glutamate--2,6-diaminopimelate ligase: murE (JGUZn3_01600).
UDP-N-acetylmuramoyl-L-alanyl-gamma-D-glutamyl-meso-2,6-diaminopimelate + D-Alanyl-D-alanine => UDP-N-acetylmuramoyl-L-alanyl-D-glutamyl-6-carboxy-L-lysyl-D-alanyl-D-alanine. ATP + UDP-N-acetylmuramoyl-L-alanyl-gamma-D-glutamyl-meso-2,6-diaminopimelate + D-Alanyl-D-alanine <=> ADP + Orthophosphate + UDP-N-acetylmuramoyl-L-alanyl-D-glutamyl-6-carboxy-L-lysyl-D-alanyl-D-alanine (R04617, EC 6.3.2.10). Catalysed by UDP-N-acetylmuramoyl-tripeptide--D-alanyl-D-alanine ligase: murF.
UDP-N-acetylmuramoyl-L-alanyl-D-glutamyl-6-carboxy-L-lysyl-D-alanyl-D-alanine + di-trans,poly-cis-Undecaprenyl phosphate => Undecaprenyl-diphospho-N-acetylmuramoyl-L-alanyl-D-glutamyl-meso-2,6-diaminopimeloyl-D-alanyl-D-alanine. UDP-N-acetylmuramoyl-L-alanyl-D-glutamyl-6-carboxy-L-lysyl-D-alanyl-D-alanine + di-trans,poly-cis-Undecaprenyl phosphate <=> UMP + Undecaprenyl-diphospho-N-acetylmuramoyl-L-alanyl-D-glutamyl-meso-2,6-diaminopimeloyl-D-alanyl-D-alanine (R05630, EC 2.7.8.13). Catalysed by phospho-N-acetylmuramoyl-pentapeptide-transferase: mraY.
Undecaprenyl-diphospho-N-acetylmuramoyl-L-alanyl-D-glutamyl-meso-2,6-diaminopimeloyl-D-alanyl-D-alanine => Undecaprenyl-diphospho-N-acetylmuramoyl-(N-acetylglucosamine)-L-alanyl-D-glutamyl-meso-2,6-diaminopimeloyl-D-alanyl-D-alanine. Undecaprenyl-diphospho-N-acetylmuramoyl-L-alanyl-D-glutamyl-meso-2,6-diaminopimeloyl-D-alanyl-D-alanine + UDP-N-acetyl-alpha-D-glucosamine <=> Undecaprenyl-diphospho-N-acetylmuramoyl-(N-acetylglucosamine)-L-alanyl-D-glutamyl-meso-2,6-diaminopimeloyl-D-alanyl-D-alanine + UDP (R05032, EC 2.4.1.227). Catalysed by UDP-N-acetylglucosamine--N-acetylmuramyl-(pentapeptide) pyrophosphoryl-undecaprenol N-acetylglucosamine transferase: murG.
UDP-N-acetyl-3-(1-carboxyvinyl)-D-glucosamine => UDP-N-acetylmuramate. UDP-N-acetylmuramate + NADP+ <=> UDP-N-acetyl-3-(1-carboxyvinyl)-D-glucosamine + NADPH + H+ (R03192, EC 1.3.1.98). Catalysed by UDP-N-acetylmuramate dehydrogenase: murB.
D-Alanine <=> D-Alanyl-D-alanine. ATP + 2 D-Alanine <=> ADP + Orthophosphate + D-Alanyl-D-alanine (R01150, EC 6.3.2.4). Catalysed by D-alanine-D-alanine ligase: ddl (JGUZn3_01680).
trans,trans-Farnesyl diphosphate => di-trans,poly-cis-Undecaprenyl diphosphate. trans,trans-Farnesyl diphosphate + 8 Isopentenyl diphosphate <=> di-trans,poly-cis-Undecaprenyl diphosphate + 8 Diphosphate (R06447, EC 2.5.1.31). Catalysed by undecaprenyl diphosphate synthase: uppS (JGUZn3_15440).
di-trans,poly-cis-Undecaprenyl diphosphate => di-trans,poly-cis-Undecaprenyl phosphate. di-trans,poly-cis-Undecaprenyl diphosphate + H2O <=> di-trans,poly-cis-Undecaprenyl phosphate + Orthophosphate (R05627, EC 3.6.1.27). Catalysed by undecaprenyl-diphosphatase: uppP (JGUZn3_16900).

## Other genes on the map
mrcA (JGUZn3_02810): Penicillin-binding protein 1A [K05366; EC 2.4.99.28, 3.4.16.4]
ftsW (JGUZn3_01640): putative peptidoglycan glycosyltransferase FtsW [K03588; EC 2.4.99.28]
mrdB (JGUZn3_23380): Peptidoglycan glycosyltransferase MrdB [K05837; EC 2.4.99.28]
mrdA (JGUZn3_23390): Peptidoglycan D,D-transpeptidase MrdA [K05515; EC 3.4.16.4]
JGUZn3_01590: Penicillin binding protein transpeptidase domain protein [K03587; EC 3.4.16.4]
dacC (JGUZn3_17090): D-alanyl-D-alanine carboxypeptidase DacC [K07258; EC 3.4.16.4]
JGUZn3_18910: D-alanyl-D-alanine carboxypeptidase [K07258; EC 3.4.16.4]
